Thiamine diphosphate biosynthesis in Acinetobacter pseudolwoffii

Class: Cofactor biosynthesis. Proteins placed by automatic annotation (unreviewed entries).

Sub-pathway: 4-methyl-5-(2-phosphoethyl)-thiazole from 5-(2-hydroxyethyl)-4-methylthiazole
Step 1 of 1: hydroxyethylthiazole kinase (EC 2.7.1.50). Genes: thiM (F906_00983, N9M3S7)
  5-(2-hydroxyethyl)-4-methylthiazole + ATP = 4-methyl-5-(2-phosphooxyethyl)-thiazole + ADP + H(+) [RHEA:24212]

Sub-pathway: thiamine phosphate from 4-amino-2-methyl-5-diphosphomethylpyrimidine and 4-methyl-5-(2-phosphoethyl)-thiazole
Step 1 of 1: thiamine phosphate synthase (EC 2.5.1.3). Genes: thiE (F906_01568, N9KRB0)
  2-[(2R,5Z)-2-carboxy-4-methylthiazol-5(2H)-ylidene]ethyl phosphate + 4-amino-2-methyl-5-(diphosphooxymethyl)pyrimidine + 2 H(+) = thiamine phosphate + CO2 + diphosphate [RHEA:47844]
  2-(2-carboxy-4-methylthiazol-5-yl)ethyl phosphate + 4-amino-2-methyl-5-(diphosphooxymethyl)pyrimidine + 2 H(+) = thiamine phosphate + CO2 + diphosphate [RHEA:47848]
  4-methyl-5-(2-phosphooxyethyl)-thiazole + 4-amino-2-methyl-5-(diphosphooxymethyl)pyrimidine + H(+) = thiamine phosphate + diphosphate [RHEA:22328]

Sub-pathway: thiamine diphosphate from thiamine phosphate
Step 1 of 1: thiamine-phosphate kinase (EC 2.7.4.16). Genes: thiL (F906_02763, N9M3F2)
  thiamine phosphate + ATP = thiamine diphosphate + ADP [RHEA:15913]

Not placed at a step:
Member: phosphomethylpyrimidine synthase (EC 4.1.99.17). Genes: thiC (F906_00346, N9M5N1)
  5-amino-1-(5-phospho-beta-D-ribosyl)imidazole + S-adenosyl-L-methionine = 4-amino-2-methyl-5-(phosphooxymethyl)pyrimidine + CO + 5'-deoxyadenosine + formate + L-methionine + 3 H(+) [RHEA:24840]
Member: thiazole synthase (EC 2.8.1.10). Genes: thiG (F906_01613, N9M0J0)
  [ThiS sulfur-carrier protein]-C-terminal-Gly-aminoethanethioate + 2-iminoacetate + 1-deoxy-D-xylulose 5-phosphate = [ThiS sulfur-carrier protein]-C-terminal Gly-Gly + 2-[(2R,5Z)-2-carboxy-4-methylthiazol-5(2H)-ylidene]ethyl phosphate + 2 H2O + H(+) [RHEA:26297]
Member: aminopyrimidine aminohydrolase (EC 3.5.99.2). Genes: F906_02500 (N9KP12)
  4-amino-5-aminomethyl-2-methylpyrimidine + H2O = 4-amino-5-hydroxymethyl-2-methylpyrimidine + NH4(+) [RHEA:31799]
  thiamine + H2O = 5-(2-hydroxyethyl)-4-methylthiazole + 4-amino-5-hydroxymethyl-2-methylpyrimidine + H(+) [RHEA:17509]
Other members. Genes: F906_02010 (N9KSD3), F906_00473 (N9KTA8)
